Organism: Bos taurus
EC: 2.1.1.319

Function:
Arginine methyltransferase that can catalyze the formation of both omega-N monomethylarginine (MMA) and asymmetrical dimethylarginine (aDMA), with a strong preference for the formation of aDMA. Preferentially methylates arginyl residues present in a glycine and arginine-rich domain and displays preference for monomethylated substrates. Specifically mediates the asymmetric dimethylation of histone H3 'Arg-2' to form H3R2me2a. H3R2me2a represents a specific tag for epigenetic transcriptional repression and is mutually exclusive with methylation on histone H3 'Lys-4' (H3K4me2 and H3K4me3). Acts as a transcriptional repressor of various genes such as HOXA2, THBS1 and TP53 (By similarity). Repression of TP53 blocks cellular senescence (By similarity). Also methylates histone H2A and H4 'Arg-3' (H2AR3me and H4R3me, respectively). Acts as a regulator of DNA base excision during DNA repair by mediating the methylation of DNA polymerase beta (POLB), leading to the stimulation of its polymerase activity by enhancing DNA binding and processivity. Methylates HMGA1. Regulates alternative splicing events. Acts as a transcriptional coactivator of a number of steroid hormone receptors including ESR1, ESR2, PGR and NR3C1. Promotes fasting-induced transcriptional activation of the gluconeogenic program through methylation of the CRTC2 transcription coactivator. Methylates GPS2, protecting GPS2 from ubiquitination and degradation (By similarity).

Reactions catalysed:
L-Histidine + S-Adenosylmethionine => 3-Methylhistidine + S-Adenosylhomocysteine

Enzyme or complex: Protein arginine N-methyltransferase 3 (Protein arginine N-methyltransferase 6, PRMT6, UniProt Q5E9L5)